# Sulfur relay system - Erythrobacter mangrovi
KEGG pathway emv04122
Organism: Erythrobacter mangrovi (Prokaryotes > Bacteria > Alphaproteobacteria > Erythrobacter)
Derived from the reference map by orthology, which does not show that the pathway is active here.
Only part of this genome's gene assignments is listed here.
Class: Genetic Information Processing > Folding, sorting and degradation

Ubiquitin and ubiquitin-like proteins (Ubls) are signalling messengers that control many cellular functions, such as cell proliferation, apoptosis, and DNA repair. It is suggested that Ub-protein modification evolved from prokaryotic sulfurtransfer systems. Molybdenum cofactor (Moco) and thiamin are sulfur-containing cofactors whose biosynthesis includes a key sulfur transfer step that uses unique sulfur carrier proteins, MoaD and ThiS. Ubiquitin, MoaD, and ThiS are all structurally related proteins whose C-termini are activated through adenylation by homologous E1-like enzymes. s2T biosynthesis may share similar chemistry with Moco and thiamin synthesis. In Saccharomyces cerevisiae, Urm1 and Uba4 function as part of a ubl protein conjugation system, though they have sequence homology to bacterial sulfur-transfer enzymes and the ability to function in sulfur transfer.

## Interactions and regulation (reference wiring, genes placed by orthology)
- HQR01_00930 [iscS]/HQR01_00935 [iscS] activates HQR01_01325 [TST].
- HQR01_12795 [moaD] binds HQR01_14055 [moeB].
- HQR01_12795 [moaD] activates HQR01_00240 [MOCS2B].
- HQR01_00930 [iscS]/HQR01_00935 [iscS] activates HQR01_14055 [moeB].

## Genes
- mnmA (HQR01_05985): tRNA 2-thiouridine(34) synthase MnmA [K00566; EC 2.8.1.13]
- HQR01_01325: sulfurtransferase [K01011; EC 2.8.1.1, 2.8.1.2]
- HQR01_00240: molybdenum cofactor biosynthesis protein MoaE [K03635; EC 2.8.1.12]
- HQR01_12795: MoaD/ThiS family protein [K03636]
- moaC (HQR01_02805): cyclic pyranopterin monophosphate synthase MoaC [K03637; EC 4.6.1.17]
- moaC (HQR01_12780): cyclic pyranopterin monophosphate synthase MoaC [K03637; EC 4.6.1.17]
- moaB (HQR01_10210): molybdenum cofactor biosynthesis protein B [K03638; EC 2.7.7.75]
- moaB (HQR01_12785): molybdenum cofactor biosynthesis protein B [K03638; EC 2.7.7.75]
- moaA (HQR01_07130): GTP 3',8-cyclase MoaA [K03639; EC 4.1.99.22]
- moaA (HQR01_12800): GTP 3',8-cyclase MoaA [K03639; EC 4.1.99.22]
- HQR01_00930: cysteine desulfurase [K04487; EC 2.8.1.7]
- HQR01_00935: cysteine desulfurase [K04487; EC 2.8.1.7]
- HQR01_14055: HesA/MoeB/ThiF family protein [K21029; EC 2.7.7.80]
